Succinyl-CoA degradation in Viridothelium virens

Class: Ketone metabolism. Proteins placed by automatic annotation (unreviewed entries).

Sub-pathway: acetoacetyl-CoA from succinyl-CoA
Step 1 of 1: 3-oxoacid CoA-transferase (EC 2.8.3.5). Genes: EV356DRAFT_561998 (A0A6A6GUX2), EV356DRAFT_467050 (A0A6A6H8D8)
  a 3-oxo acid + succinyl-CoA = a 3-oxoacyl-CoA + succinate [RHEA:24564]
